# Basal transcription factors - Phascolarctos cinereus (koala)
KEGG pathway pcw03022
Organism: Phascolarctos cinereus (koala) (Eukaryotes > Animals > Mammals > other Metatheria)
The steps and any description are KEGG's general ones. This genome's genes are matched to them by orthology.
Class: Genetic Information Processing > Transcription

Genes:
- CDK7 (110216608): cyclin-dependent kinase 7 isoform X1 [K02202; EC 2.7.11.22, 2.7.11.23]
- TBP (110197964): TATA-box-binding protein [K03120]
- TBPL2 (110208261): TATA box-binding protein-like protein 2 [K03120]
- TBPL1 (110208901): TATA box-binding protein-like protein 1 [K03120]
- GTF2I (110221307): general transcription factor II-I isoform X1 [K03121]
- GTF2A1 (110200917): transcription initiation factor IIA subunit 1 isoform X1 [K03122]
- GTF2A1L (110218506): TFIIA-alpha and beta-like factor isoform X1 [K03122]
- GTF2A2 (110195757): LOW QUALITY PROTEIN: transcription initiation factor IIA subunit 2 [K03123]
- GTF2B (110209970): transcription initiation factor IIB [K03124]
- TAF1 (110201102): transcription initiation factor TFIID subunit 1 isoform X1 [K03125; EC 2.3.1.48, 2.7.11.1]
- 110220053: LOW QUALITY PROTEIN: transcription initiation factor TFIID subunit 1-like [K03125; EC 2.3.1.48, 2.7.11.1]
- TAF12 (110206180): transcription initiation factor TFIID subunit 12 isoform X1 [K03126]
- TAF13 (110218014): transcription initiation factor TFIID subunit 13 [K03127]
- TAF2 (110203556): transcription initiation factor TFIID subunit 2 isoform X1 [K03128]
- TAF4B (110195803): LOW QUALITY PROTEIN: transcription initiation factor TFIID subunit 4B [K03129]
- TAF4 (110205173): LOW QUALITY PROTEIN: transcription initiation factor TFIID subunit 4 [K03129]
- TAF5 (110195107): transcription initiation factor TFIID subunit 5 [K03130]
- TAF5L (110217841): TAF5-like RNA polymerase II p300/CBP-associated factor-associated factor 65 kDa subunit 5L [K03130]
- TAF6L (110195371): LOW QUALITY PROTEIN: TAF6-like RNA polymerase II p300/CBP-associated factor-associated factor 65 kDa subunit 6L [K03131]
- TAF6 (110202833): transcription initiation factor TFIID subunit 6 isoform X1 [K03131]
- TAF7L (110192319): transcription initiation factor TFIID subunit 7-like isoform X1 [K03132]
- TAF7 (110197583): transcription initiation factor TFIID subunit 7 [K03132]
- TAF10 (110200483): transcription initiation factor TFIID subunit 10 [K03134]
- 110209550: transcription initiation factor TFIID subunit 11-like [K03135]
- TAF11 (110217321): transcription initiation factor TFIID subunit 11 isoform X1 [K03135]
- GTF2E1 (110208080): general transcription factor IIE subunit 1 [K03136]
- GTF2E2 (110222971): transcription initiation factor IIE subunit beta [K03137]
- 110197383: LOW QUALITY PROTEIN: general transcription factor IIF subunit 1-like [K03138]
- GTF2F1 (110197385): LOW QUALITY PROTEIN: general transcription factor IIF subunit 1 [K03138]
- GTF2F2 (110197486): general transcription factor IIF subunit 2 isoform X1 [K03139; EC 5.6.2.-]
- GTF2H1 (110220988): LOW QUALITY PROTEIN: general transcription factor IIH subunit 1 [K03141]
- GTF2H2 (110216536): general transcription factor IIH subunit 2 isoform X1 [K03142]
- GTF2H3 (110196842): general transcription factor IIH subunit 3 isoform X1 [K03143]
- CCNH (110222853): cyclin-H [K06634]
- MNAT1 (110208441): LOW QUALITY PROTEIN: CDK-activating kinase assembly factor MAT1 [K10842]
- ERCC3 (110194674): TFIIH basal transcription factor complex helicase XPB subunit isoform X1 [K10843; EC 5.6.2.4]
- ERCC2 (110203640): TFIIH basal transcription factor complex helicase XPD subunit isoform X1 [K10844; EC 5.6.2.3]
- GTF2H5 (110208586): general transcription factor IIH subunit 5 [K10845]
- TAF9B (110193013): transcription initiation factor TFIID subunit 9B [K14535]
- 110198404: transcription initiation factor TFIID subunit 9-like [K14535]
- TAF8 (110203288): transcription initiation factor TFIID subunit 8 isoform X1 [K14649]
- TAF3 (110193366): transcription initiation factor TFIID subunit 3 [K14650]
- TAF15 (110221349): TATA-binding protein-associated factor 2N [K14651]
